Organism: Novipirellula herctigrandis. Proteins placed by automatic annotation (unreviewed entries).

Sub-pathway: iminoaspartate from L-aspartate (oxidase route)
Step 1 of 1: L-aspartate oxidase (EC 1.4.3.16). Genes: nadB (CA13_53820, A0A5C5Z9N1)
  L-aspartate + O2 = iminosuccinate + H2O2 [RHEA:25876]

Sub-pathway: quinolinate from iminoaspartate
Step 1 of 1: quinolinate synthase (EC 2.5.1.72). Genes: nadA (CA13_12130, A0A5C5YYP7)
  iminosuccinate + dihydroxyacetone phosphate = quinolinate + phosphate + 2 H2O + H(+) [RHEA:25888]

Sub-pathway: nicotinate D-ribonucleotide from quinolinate
Step 1 of 1: nicotinate-nucleotide diphosphorylase (carboxylating) (EC 2.4.2.19). Genes: nadC (CA13_71530, A0A5C5YP09)
  nicotinate beta-D-ribonucleotide + CO2 + diphosphate = quinolinate + 5-phospho-alpha-D-ribose 1-diphosphate + 2 H(+) [RHEA:12733]

Sub-pathway: deamido-NAD(+) from nicotinate D-ribonucleotide
Step 1 of 1: nicotinate-nucleotide adenylyltransferase (EC 2.7.7.18). Genes: nadD (CA13_42700, A0A5C5Z6W5)
  nicotinate beta-D-ribonucleotide + ATP + H(+) = deamido-NAD(+) + diphosphate [RHEA:22860]

Sub-pathway: NAD(+) from deamido-NAD(+) (L-Gln route)
Step 1 of 1: NAD(+) synthase (glutamine-hydrolyzing) (EC 6.3.5.1). Genes: nadE (CA13_35690, A0A5C5Z439)
  deamido-NAD(+) + L-glutamine + ATP + H2O = L-glutamate + AMP + diphosphate + NAD(+) + H(+) [RHEA:24384]

Pathway: NAD(+) biosynthesis (cofactor biosynthesis) in Novipirellula herctigrandis.
